Organism: Moraxella bovoculi 237. Proteins placed by automatic annotation (unreviewed entries).

Sub-pathway: CDP-diacylglycerol from sn-glycerol 3-phosphate
Step 1 of 3: glycerol-3-phosphate 1-O-acyltransferase (EC 2.3.1.15). Genes: plsB (MBO_09273, A0A066UB39)
  sn-glycerol 3-phosphate + an acyl-CoA = a 1-acyl-sn-glycero-3-phosphate + CoA [RHEA:15325]
Step 3 of 3: phosphatidate cytidylyltransferase (EC 2.7.7.41). Genes: MBO_00885 (A0A066UIP4)
  a 1,2-diacyl-sn-glycero-3-phosphate + CTP + H(+) = a CDP-1,2-diacyl-sn-glycerol + diphosphate [RHEA:16229]

Pathway: CDP-diacylglycerol biosynthesis (phospholipid metabolism) in Moraxella bovoculi 237.
